Organism: Salvia bowleyana
Source: MapMan bin assignment (PLAZA 5.0)

Genes assigned to this bin (3):
- SalBow1G6796
- SalBow3G0572
- SalBow8G4508

MapMan bin: Amino acid metabolism > biosynthesis > shikimate family > shikimate pathway > 3-dehydroquinate dehydratase and shikimate dehydrogenase
Identifier: 4.1.5.1.3
Parent bin: Amino acid metabolism > biosynthesis > shikimate family > shikimate pathway
